Phosphatidylethanolamine biosynthesis in Marinomonas profundimaris

Class: Phospholipid metabolism. Proteins placed by automatic annotation (unreviewed entries).

Sub-pathway: phosphatidylethanolamine from CDP-diacylglycerol
Step 2 of 2: phosphatidylserine decarboxylase (EC 4.1.1.65). Genes: psd (D104_06110, W1RWW3)
  a 1,2-diacyl-sn-glycero-3-phospho-L-serine + H(+) = a 1,2-diacyl-sn-glycero-3-phosphoethanolamine + CO2 [RHEA:20828]
